Non-homologous end-joining - Intrasporangium calvum
KEGG pathway ica03450
Organism: Intrasporangium calvum (Prokaryotes > Bacteria > Actinomycetota > Intrasporangium)
Derived from the reference map by orthology, which does not show that the pathway is active here.
Only part of this genome's gene assignments is listed here.
Class: Genetic Information Processing > Replication and repair

[Genes]
- Intca_0626: DNA polymerase LigD, ligase domain protein [K01971; EC 6.5.1.1]
- Intca_0627: DNA polymerase LigD, polymerase domain protein [K01971; EC 6.5.1.1]
- Intca_0625: DNA end-binding protein Ku [K10979]
